Pathway: Caprolactam degradation - Morganella morganii
KEGG pathway mmk00930
Organism: Morganella morganii (Prokaryotes > Bacteria > Enterobacteria > Morganella)
Projected from a reference pathway through KEGG orthologs, so not all of it need apply to this organism.
Class: Metabolism > Xenobiotics biodegradation and metabolism

Reactions:
5-Carboxy-2-pentenoyl-CoA => (3S)-3-Hydroxyadipyl-CoA. 5-Carboxy-2-pentenoyl-CoA + H2O <=> (3S)-3-Hydroxyadipyl-CoA (R06942, EC 4.2.1.17). Catalysed by 3-hydroxyacyl-CoA dehydrogenase / enoyl-CoA hydratase / 3-hydroxybutyryl-CoA epimerase: MU9_2599; 3-hydroxyacyl-CoA dehydrogenase / enoyl-CoA hydratase / 3-hydroxybutyryl-CoA epimerase / enoyl-CoA isomerase: MU9_771.
(3S)-3-Hydroxyadipyl-CoA => 3-Oxoadipyl-CoA. (3S)-3-Hydroxyadipyl-CoA + NAD+ <=> 3-Oxoadipyl-CoA + NADH + H+ (R06941, EC 1.1.1.35). Catalysed by 3-hydroxyacyl-CoA dehydrogenase / enoyl-CoA hydratase / 3-hydroxybutyryl-CoA epimerase: MU9_2599; 3-hydroxyacyl-CoA dehydrogenase / enoyl-CoA hydratase / 3-hydroxybutyryl-CoA epimerase / enoyl-CoA isomerase: MU9_771.
